# Fatty acid degradation - Treponema denticola
KEGG pathway tde00071
Organism: Treponema denticola (Prokaryotes > Bacteria > Spirochaetota > Treponema)
Derived from the reference map by orthology, which does not show that the pathway is active here.
Class: Metabolism > Lipid metabolism

## Reactions
- Hexadecanoic acid <=> Palmitoyl-CoA. ATP + Hexadecanoic acid + CoA <=> AMP + Palmitoyl-CoA + Diphosphate (R01280, EC 6.2.1.3). Catalysed by long-chain-fatty-acid---CoA ligase: TDE_0942, TDE_1742, TDE_2186.
- Aldehyde <=> Fatty acid. Aldehyde + NAD+ + H2O <=> Fatty acid + NADH + H+ (R00631, EC 1.2.1.3). Catalysed by aldehyde dehydrogenase (NAD+): TDE_2512.

## Modules complete in this genome
- beta-Oxidation, acyl-CoA synthesis (M00086)
